# Biosynthesis of unsaturated fatty acids - Acinetobacter bouvetii
KEGG pathway abou01040
Organism: Acinetobacter bouvetii (Prokaryotes > Bacteria > other Gammaproteobacteria > Acinetobacter)
Projected from a reference pathway through KEGG orthologs, so not all of it need apply to this organism.
Class: Metabolism > Lipid metabolism

Reactions:
* Palmitoyl-CoA => Hexadecanoic acid. Palmitoyl-CoA + H2O <=> CoA + Hexadecanoic acid (R01274, EC 3.1.2.2, 3.1.2.20, 3.1.2.-). Catalysed by acyl-CoA thioesterase I: tesA (ACBO_23400); acyl-CoA thioesterase II: tesB (ACBO_03800); acyl-CoA thioesterase: ACBO_04680.
* Stearoyl-CoA => Oleoyl-CoA. Stearoyl-CoA + 2 Ferrocytochrome b5 + Oxygen + 2 H+ <=> Oleoyl-CoA + 2 Ferricytochrome b5 + 2 H2O (R02222, EC 1.14.19.1). Catalysed by stearoyl-CoA desaturase (Delta-9 desaturase): olE1 (ACBO_06000).
* Links Stearoyl-CoA and Oleoyl-CoA. Stearoyl-CoA + NADPH + H+ + Oxygen <=> Oleoyl-CoA + NADP+ + 2 H2O (R12048, EC 1.14.19.-). Catalysed by NADPH-dependent stearoyl-CoA 9-desaturase: des6_1 (ACBO_13030), des6_2 (ACBO_16730); stearoyl-CoA 9-desaturase NADPH oxidoreductase: hmp_1 (ACBO_13020), hmp_2 (ACBO_16740).
* Palmitoyl-CoA => Palmitoleoyl-CoA. Palmitoyl-CoA + 2 Ferrocytochrome b5 + Oxygen + 2 H+ <=> Palmitoleoyl-CoA + 2 Ferricytochrome b5 + 2 H2O (R12173, EC 1.14.19.1). Catalysed by stearoyl-CoA desaturase (Delta-9 desaturase): olE1.
